Glycosphingolipid biosynthesis - ganglio series - Ischnura elegans (blue-tailed damselfly)
KEGG pathway iel00604
Organism: Ischnura elegans (blue-tailed damselfly) (Eukaryotes > Animals > Insects > other Insecta)
Derived from the reference map by orthology, which does not show that the pathway is active here.
Class: Metabolism > Glycan biosynthesis and metabolism

[Reactions]
  GA2 => Asialo-GM1. UDP-D-galactose + GA2 <=> UDP + Asialo-GM1 (R05956, EC 2.4.1.62). Catalysed by ganglioside galactosyltransferase: LOC124169708 (124169708).
  GM2 => GM1. UDP-D-galactose + GM2 <=> UDP + GM1 (R05941, EC 2.4.1.62). Catalysed by ganglioside galactosyltransferase: LOC124169708.
  GM1 => GM2. GM1 + H2O <=> GM2 + D-Galactose (R06010, EC 3.2.1.23). Catalysed by beta-galactosidase: Ect3 (124157216).
  GM2 => GM3. GM2 + H2O <=> GM3 + N-Acetyl-D-galactosamine (R06004, EC 3.2.1.52). Catalysed by hexosaminidase: 124165299, Hexo1 (124163581), 124163835.
  GD2 => GD1b. UDP-D-galactose + GD2 <=> UDP + GD1b (R05948, EC 2.4.1.62). Catalysed by ganglioside galactosyltransferase: LOC124169708.
  GT2 => GT1c. UDP-D-galactose + GT2 <=> UDP + GT1c (R05953, EC 2.4.1.62). Catalysed by ganglioside galactosyltransferase: LOC124169708.

[Other genes on the map]
  124159551: acetyl-coenzyme A transporter 1 [K03372; EC 2.3.1.-]
